Glycolysis in Sedimentitalea nanhaiensis

Class: Carbohydrate degradation. Proteins placed by automatic annotation (unreviewed entries).

Sub-pathway: D-glyceraldehyde 3-phosphate and glycerone phosphate from D-glucose
Step 2 of 4: glucose-6-phosphate isomerase (EC 5.3.1.9). Genes: pgi (SAMN05216236_102257, A0A1I6YJS0)
  alpha-D-glucose 6-phosphate = beta-D-fructose 6-phosphate [RHEA:11816]

Sub-pathway: D-glyceraldehyde 3-phosphate from glycerone phosphate
Step 1 of 1: triose-phosphate isomerase (EC 5.3.1.1). Genes: tpiA (SAMN05216236_102260, A0A1I6YKD7)
  D-glyceraldehyde 3-phosphate = dihydroxyacetone phosphate [RHEA:18585]

Sub-pathway: pyruvate from D-glyceraldehyde 3-phosphate
Step 2 of 5: phosphoglycerate kinase (EC 2.7.2.3). Genes: pgk (SAMN05216236_10723, A0A1I7AKV7)
  (2R)-3-phosphoglycerate + ATP = (2R)-3-phospho-glyceroyl phosphate + ADP [RHEA:14801]
Step 3 of 5: phosphoglycerate mutase (2,3-diphosphoglycerate-dependent) (EC 5.4.2.11); phosphoglycerate mutase (2,3-diphosphoglycerate-independent) (EC 5.4.2.12). Genes: gpmI (SAMN05216236_10331, A0A1I6YUH6)
  (2R)-2-phosphoglycerate = (2R)-3-phosphoglycerate [RHEA:15901]
Step 4 of 5: phosphopyruvate hydratase (EC 4.2.1.11). Genes: eno (SAMN05216236_10778, A0A1I7ANE0)
  (2R)-2-phosphoglycerate = phosphoenolpyruvate + H2O [RHEA:10164]
Step 5 of 5: pyruvate kinase (EC 2.7.1.40). Genes: SAMN05216236_11695 (A0A1I7CGK1)
  pyruvate + ATP = phosphoenolpyruvate + ADP + H(+) [RHEA:18157]

Not placed at a step:
Other members. Genes: SAMN05216236_10722 (A0A1I7AKM0)
